MapMan bin: RNA processing > organelle machinery > pre-mRNA splicing
Species: Anthoceros agrestis
Database: MapMan bin assignment (PLAZA 5.0)
Identifier: 16.11.4
Parent bin: RNA processing > organelle machinery
Child terms with annotated genes: RNA processing > organelle machinery > pre-mRNA splicing > plastidial RNA splicing (10); RNA processing > organelle machinery > pre-mRNA splicing > mitochondrial RNA splicing (4)

RNA processing > organelle machinery > pre-mRNA splicing > plastidial RNA splicing (10):
AagrBONN_evm.TU.Sc2ySwM_117.1043 AagrBONN_evm.TU.Sc2ySwM_228.3608 AagrBONN_evm.TU.Sc2ySwM_228.384 AagrBONN_evm.TU.Sc2ySwM_228.5733 AagrBONN_evm.TU.Sc2ySwM_344.1734 AagrBONN_evm.TU.Sc2ySwM_344.2181 AagrBONN_evm.TU.Sc2ySwM_344.5085 AagrBONN_evm.TU.Sc2ySwM_362.2365 AagrBONN_evm.TU.Sc2ySwM_362.2523 AagrBONN_evm.TU.Sc2ySwM_368.879

RNA processing > organelle machinery > pre-mRNA splicing > mitochondrial RNA splicing (4):
AagrBONN_evm.TU.Sc2ySwM_117.3400, AagrBONN_evm.TU.Sc2ySwM_344.1486, AagrBONN_evm.TU.Sc2ySwM_228.3291, AagrBONN_evm.TU.Sc2ySwM_368.530
